Organism: Paludifilum halophilum. Proteins placed by automatic annotation (unreviewed entries).

Member: coproporphyrinogen III oxidase (coproporphyrin-forming) (EC 1.3.3.15). Genes: CHM34_01205 (A0A235BDI0)
  coproporphyrinogen III + 3 O2 = coproporphyrin III + 3 H2O2 [RHEA:43436]
Member: coproporphyrin ferrochelatase (EC 4.99.1.9). Genes: hemH (CHM34_01200, A0A235BBH0)
  Fe-coproporphyrin III + 2 H(+) = coproporphyrin III + Fe(2+) [RHEA:49572]

Pathway: protoheme biosynthesis (porphyrin-containing compound metabolism) in Paludifilum halophilum.
